Chromatin organisation > DNA methylation > ROS1-mediated DNA demethylation > ROS1-recruitment complex > component IDM2/IDM3
Lotus japonicus, MapMan bin assignment (MapMan store resource 543)

Identifier: 12.5.3.2.3
Parent bin: Chromatin organisation > DNA methylation > ROS1-mediated DNA demethylation > ROS1-recruitment complex

Genes assigned to this bin (2):
- lotjagi6g1v0358800
- lotjagi5g1v0219800
